S-adenosyl-L-methionine biosynthesis in Paracoccus tegillarcae

Class: Amino-acid biosynthesis. Proteins placed by automatic annotation (unreviewed entries).

Sub-pathway: S-adenosyl-L-methionine from L-methionine
Step 1 of 1: methionine adenosyltransferase (EC 2.5.1.6). Genes: metK (CUV01_17875, A0A2K9EVR4)
  L-methionine + ATP + H2O = S-adenosyl-L-methionine + phosphate + diphosphate [RHEA:21080]
